Organism: Arabidopsis thaliana
Source: MapMan bin assignment (Mercator4 X4, Ensembl Plants 39)

Genes assigned to this bin (2):
- UBC19 (ubiquitin-conjugating enzyme19)
- UBC20 (ubiquitin-conjugating enzyme 20)

MapMan bin: Cell cycle > mitosis and meiosis > metaphase to anaphase transition > Anaphase-Promoting Complex/Cyclosome (APC/C)-dependent ubiquitination > APC/C E2 ubiquitin conjugating protein
Identifier: 13.3.4.1.2
Parent bin: Cell cycle > mitosis and meiosis > metaphase to anaphase transition > Anaphase-Promoting Complex/Cyclosome (APC/C)-dependent ubiquitination
